Pentose and glucuronate interconversion in Micromonospora phaseoli

Class: Carbohydrate metabolism. Proteins placed by automatic annotation (unreviewed entries).

Member: glucuronate isomerase (EC 5.3.1.12). Genes: SAMN05443287_104476 (A0A1H6Z6E4)
  D-glucuronate = D-fructuronate [RHEA:13049]
